Organism: Drosophila willistoni. Proteins placed by automatic annotation (unreviewed entries).

Member: cholesterol 7-desaturase (EC 1.14.19.21). Genes: Dwil\nvd (Dwil_GK11941, B4NBP7)
  cholesterol + NADPH + O2 + H(+) = 7-dehydrocholesterol + NADP(+) + 2 H2O [RHEA:45024]
  cholesterol + NADH + O2 + H(+) = 7-dehydrocholesterol + NAD(+) + 2 H2O [RHEA:51644]

Pathway: dafachronic acid biosynthesis (steroid hormone biosynthesis) in Drosophila willistoni.
